# Glycerolipid metabolism - Fermentimonas caenicola
KEGG pathway pbt00561
Organism: Fermentimonas caenicola (Prokaryotes > Bacteria > Bacteroidota > Fermentimonas)
Derived from the reference map by orthology, which does not show that the pathway is active here.
Only part of this genome's gene assignments is listed here.
Class: Metabolism > Lipid metabolism

## Reactions
- 1,2-Diacyl-sn-glycerol => Phosphatidate. ATP + 1,2-Diacyl-sn-glycerol <=> ADP + Phosphatidate (R02240, EC 2.7.1.107). Catalysed by diacylglycerol kinase (ATP): ING2E5B_0835.
